# Protein homeostasis > ubiquitin-proteasome system > ubiquitin-fold protein conjugation > Cullin-based ubiquitylation complexes > SKP1-CUL1-FBX (SCF) E3 ubiquitin ligase complexes > F-BOX substrate adaptor activities > substrate adaptor (RAE-like)

Organism: Amborella trichopoda
Source: MapMan bin assignment (PLAZA 5.0)

Genes assigned to this bin (2):
- ATR0594G089
- ATR0693G098

Identifier: 19.2.2.8.1.4.4
Parent bin: Protein homeostasis > ubiquitin-proteasome system > ubiquitin-fold protein conjugation > Cullin-based ubiquitylation complexes > SKP1-CUL1-FBX (SCF) E3 ubiquitin ligase complexes > F-BOX substrate adaptor activities
